A KEGG organism pathway
Organism: Gossypium raimondii (Eukaryotes > Plants > Eudicots > Mallow family)
Projected from a reference pathway through KEGG orthologs, so not all of it need apply to this organism.

Genes:
105761558: aladin isoform X1 [K14320]
105780596: zinc finger CCCH domain-containing protein 16 isoform X1 [K14321]
105780500: mRNA export factor GLE1 isoform X1 [K18723]
105789020: DEAD-box ATP-dependent RNA helicase 38 [K18655; EC 5.6.2.7]
105776877: DEAD-box ATP-dependent RNA helicase 38 [K18655; EC 5.6.2.7]
105767716: DEAD-box ATP-dependent RNA helicase 38 [K18655; EC 5.6.2.7]
105767774: protein RAE1 [K14298]
105788140: nuclear pore complex protein NUP98A isoform X2 [K14297]
105791277: nuclear pore complex protein NUP98A isoform X1 [K14297]
105801865: nuclear pore complex protein NUP98A isoform X1 [K14297]
105776688: nuclear pore complex protein NUP96 isoform X1 [K14297]
105790920: nuclear pore complex protein NUP214 isoform X1 [K14317]
105776398: nuclear pore complex protein NUP88 isoform X1 [K14318]
105790472: RAN GTPase-activating protein 1 [K14319]
105790724: RAN GTPase-activating protein 1 isoform X2 [K14319]
105776042: RAN GTPase-activating protein 2 [K14319]
105791853: SUMO-conjugating enzyme SCE1 [K10577]
105776548: LOW QUALITY PROTEIN: SUMO-conjugating enzyme SCE1 [K10577]
105769260: SUMO-conjugating enzyme SCE1 [K10577]
105803946: SUMO-conjugating enzyme SCE1 isoform X2 [K10577]
105763381: SUMO-conjugating enzyme SCE1-like [K10577]
105761126: nuclear pore complex protein NUP160 isoform X1 [K14303]
105773874: nuclear pore complex protein NUP85 [K14304]
105802455: protein transport protein SEC13 homolog B [K14004]
105761199: protein transport protein SEC13 homolog B [K14004]
105799041: nuclear pore complex protein NUP107 [K14301]
105802931: nuclear pore complex protein NUP133 [K14300]
105765292: protein SEH1 [K14299]
105770237: nuclear pore complex protein NUP43 [K14305]
105803303: nuclear pore complex protein NUP62 [K14306]
105763331: nuclear pore complex protein NUP58 [K14307]
105794520: nuclear pore complex protein NUP54 [K14308]
105778662: nuclear pore complex protein NUP205 [K14310]
105762916: uncharacterized protein LOC105762916 [K14311]
105794370: nuclear pore complex protein NUP155 [K14312]
105761614: nuclear pore complex protein NUP93A isoform X1 [K14309]
105788035: nuclear pore complex protein NUP35 [K14313]
105778082: nuclear pore complex protein NUP35 [K14313]
105790400: uncharacterized protein LOC105790400 [K14315]
105798358: nuclear pore complex protein GP210 [K14314]
105788680: uncharacterized protein LOC105788680 [K20724]
105801171: uncharacterized protein LOC105801171 [K20724]
105790390: uncharacterized protein LOC105790390 [K20724]
105783023: nuclear-pore anchor isoform X1 [K09291]
105789159: uncharacterized protein LOC105789159 isoform X1 [K14295]
105775304: importin subunit alpha-2 isoform X1 [K15042]
105779439: importin subunit alpha-1a isoform X1 [K15042]
105794644: importin subunit alpha isoform X1 [K15042]
105797890: importin subunit alpha-4 isoform X1 [K15042]
105764085: importin subunit alpha [K15042]
105782974: importin subunit alpha [K15042]
105792459: importin subunit alpha-4 [K15042]
105796886: importin subunit alpha-2 [K15042]
105767297: importin subunit alpha-9 [K15042]
105791450: importin subunit alpha [K15042]
105802981: importin subunit alpha [K15042]
105765432: importin subunit beta-1 [K14293]
105765433: importin subunit beta-1 [K14293]
105779705: importin subunit beta-1 [K14293]
105800157: importin subunit beta-1 [K14293]
105800158: importin subunit beta-1 [K14293]
105785941: LOW QUALITY PROTEIN: transportin-1 [K18752]
105772651: transportin-1 isoform X1 [K18752]
105795415: transportin-1 [K18752]
105788374: transportin MOS14 isoform X1 [K15436]
105790397: transportin MOS14 isoform X1 [K15436]
105765805: uncharacterized protein LOC105765805 [K20221]
105782128: uncharacterized protein LOC105782128 [K20222]
105772976: uncharacterized protein LOC105772976 [K20222]
105804455: uncharacterized protein LOC105804455 [K20222]
105796395: importin beta-like SAD2 isoform X1 [K20223]
105777142: importin beta-like SAD2 [K20223]
105800426: importin beta-like SAD2 isoform X1 [K20223]
105764431: uncharacterized protein LOC105764431 isoform X1 [K20224]
105780202: uncharacterized protein LOC105780202 [K25201]
105764787: uncharacterized protein LOC105764787 [K13151]
105787921: protein EXPORTIN 1A isoform X1 [K14290]
105792687: protein EXPORTIN 1A [K14290]
105792688: protein EXPORTIN 1A isoform X1 [K14290]
105795866: exportin-2 [K18423]
105777415: exportin-T [K14288]
105792609: uncharacterized protein LOC105792609 [K25203]
105781687: protein HASTY 1 [K14289]
105783025: protein HASTY 1 isoform X1 [K14289]
105776171: uncharacterized protein LOC105776171 isoform X1 [K18460]
105792874: GTP-binding nuclear protein Ran-3 [K07936]
105772917: GTP-binding nuclear protein Ran-3 [K07936]
105772918: GTP-binding nuclear protein Ran-3 [K07936]
105786431: elongation factor 1-alpha isoform X1 [K03231]
105784081: elongation factor 1-alpha [K03231]
105793497: elongation factor 1-alpha [K03231]
105767283: elongation factor 1-alpha [K03231]
105779861: elongation factor 1-alpha [K03231]
105775624: elongation factor 1-alpha [K03231]
105773359: elongation factor 1-alpha [K03231]
105768121: LOW QUALITY PROTEIN: elongation factor 1-alpha [K03231]
105768122: elongation factor 1-alpha [K03231]
105776176: elongation factor 1-alpha [K03231]
105794304: LOW QUALITY PROTEIN: elongation factor 1-alpha [K03231]
105804109: uncharacterized protein LOC105804109 [K14291]
105769714: uncharacterized protein LOC105769714 [K14291]
105783131: nuclear cap-binding protein subunit 1 [K12882]
105794851: nuclear cap-binding protein subunit 2 [K12883]
105768211: uncharacterized protein LOC105768211 [K07562]
105798257: uncharacterized protein LOC105798257 [K07562]
105783829: RNA-binding protein Y14 [K12876]
105768733: RNA-binding protein Y14 [K12876]
105799361: RNA-binding protein Y14 isoform X2 [K12876]
105790612: protein mago nashi homolog [K12877]
105802533: protein mago nashi homolog [K12877]
105773968: eukaryotic initiation factor 4A-3 [K13025; EC 5.6.2.7]
105764157: eukaryotic initiation factor 4A-3 [K13025; EC 5.6.2.7]
105783103: eukaryotic initiation factor 4A-3 [K13025; EC 5.6.2.7]
105787854: uncharacterized protein LOC105787854 [K12875]
105784983: uncharacterized protein LOC105784983 isoform X1 [K12875]
105763681: uncharacterized protein LOC105763681 [K12875]
105802626: histone deacetylase complex subunit SAP18 [K14324]
105775729: serine/arginine-rich splicing factor SR45 [K14325]
105782400: serine/arginine-rich splicing factor SR45 [K14325]
105772555: uncharacterized protein LOC105772555 [K13114]
105783089: THO complex subunit 4D [K12881]
105791140: THO complex subunit 4A [K12881]
105788868: THO complex subunit 4A [K12881]
105789969: THO complex subunit 4A [K12881]
105780630: THO complex subunit 4A [K12881]
105781926: THO complex subunit 4A [K12881]
105789325: regulator of nonsense transcripts 1 homolog [K14326; EC 5.6.2.5, 5.6.2.3]
105791976: regulator of nonsense transcripts 1 homolog [K14326; EC 5.6.2.5, 5.6.2.3]
105800298: regulator of nonsense transcripts 1 homolog isoform X1 [K14326; EC 5.6.2.5, 5.6.2.3]
105772934: regulator of nonsense transcripts UPF2 [K14327]
105795510: regulator of nonsense transcripts UPF3 isoform X6 [K14328]
105773569: regulator of nonsense transcripts UPF3 isoform X1 [K14328]
105763037: regulator of nonsense transcripts UPF3 isoform X1 [K14328]
105793013: DEAD-box ATP-dependent RNA helicase 15 isoform X1 [K12812; EC 5.6.2.7]
105776595: DEAD-box ATP-dependent RNA helicase 15 [K12812; EC 5.6.2.7]
105773658: DEAD-box ATP-dependent RNA helicase 15 isoform X1 [K12812; EC 5.6.2.7]
105769340: DEAD-box ATP-dependent RNA helicase 15 isoform X1 [K12812; EC 5.6.2.7]
105782415: DEAD-box ATP-dependent RNA helicase 15 [K12812; EC 5.6.2.7]
105781849: uncharacterized protein LOC105781849 isoform X1 [K13171]
105786014: partner of Y14 and mago [K14294]
105795464: partner of Y14 and mago [K14294]
105780200: THO complex subunit 1 isoform X1 [K12878]
105794319: THO complex subunit 2 isoform X2 [K12879]
105769229: THO complex subunit 5B [K13174]
105773117: THO complex subunit 6 [K13175]
105787947: THO complex subunit 7A [K13176]
105768623: THO complex subunit 3 [K12880]

The pathway described above: Nucleocytoplasmic transport - Gossypium raimondii
KEGG pathway gra03013
Class: Genetic Information Processing > Translation

The exchange of molecules between the nucleus and cytoplasm is mediated through nuclear pore complexes (NPCs) embedded in the nuclear envelope. The NPC is composed of highly conserved, distinct structural modules: the inner pore ring, the cytoplasmic and nuclear rings as well as the cytoplasmic filaments and the nuclear basket. Nuclear transport receptors (e.g. importins and exportins) mediate translocation of cargos through the NPC. Cargo proteins harbouring a nuclear export signal (NES) bind to exportins and Ran-GTP to form an export complex in the nucleoplasm. Nuclear export of bulk mRNA is provided by the non-karyopherin transport proteins TAP-p15 in a Ran-GTP-independent manner. Several EJC factors are known to function in mRNA export.
